RNA > RNA binding;RNA > regulation of transcription > C3H zinc finger family
Chlamydomonas reinhardtii, MapMan bin assignment (MapMan 3, JGI v5.5)

Parent bin: RNA > RNA binding;RNA > regulation of transcription

Genes assigned to this bin (1):
- CHLRE_06g280550v5 (uncharacterized protein)
